A KEGG organism pathway
Organism: Corynebacterium glyciniphilum (Prokaryotes > Bacteria > Actinomycetota > Corynebacterium)
Projected from a reference pathway through KEGG orthologs, so not all of it need apply to this organism.

Reaction sequence 1:
1. Pyruvate + Thiamin diphosphate => 2-(alpha-Hydroxyethyl)thiamine diphosphate. Pyruvate + Thiamin diphosphate <=> 2-(alpha-Hydroxyethyl)thiamine diphosphate + CO2 (R00014, EC 1.2.4.1). Catalysed by pyruvate dehydrogenase E1 component: aceE (CGLY_10125).
2. 2-(alpha-Hydroxyethyl)thiamine diphosphate + Enzyme N6-(lipoyl)lysine <=> [Dihydrolipoyllysine-residue acetyltransferase] S-acetyldihydrolipoyllysine + Thiamin diphosphate (R03270, EC 1.2.4.1). Catalysed by pyruvate dehydrogenase E1 component: aceE.
3. [Dihydrolipoyllysine-residue acetyltransferase] S-acetyldihydrolipoyllysine <=> Acetyl-CoA + Enzyme N6-(dihydrolipoyl)lysine. Acetyl-CoA + Enzyme N6-(dihydrolipoyl)lysine <=> CoA + [Dihydrolipoyllysine-residue acetyltransferase] S-acetyldihydrolipoyllysine (R02569, EC 2.3.1.12). Catalysed by pyruvate dehydrogenase E2 component (dihydrolipoyllysine-residue acetyltransferase): sucB (CGLY_09920).
- Alternative to steps 1-3: Pyruvate => Acetyl-CoA. Pyruvate + CoA + NAD+ <=> Acetyl-CoA + CO2 + NADH + H+ (R00209, EC 1.2.1.104). Catalysed by pyruvate dehydrogenase E1 component: aceE; dihydrolipoyl dehydrogenase: lpd (CGLY_02990); pyruvate dehydrogenase E2 component (dihydrolipoyllysine-residue acetyltransferase): sucB.
4. Enzyme N6-(dihydrolipoyl)lysine <=> Enzyme N6-(lipoyl)lysine. Enzyme N6-(dihydrolipoyl)lysine + NAD+ <=> Enzyme N6-(lipoyl)lysine + NADH + H+ (R07618, EC 1.8.1.4). Catalysed by dihydrolipoyl dehydrogenase: lpd.

Reaction sequence 2:
1. Acetyl-CoA <=> Acetyl phosphate. Acetyl-CoA + Orthophosphate <=> CoA + Acetyl phosphate (R00230, EC 2.3.1.8). Catalysed by phosphate acetyltransferase: pta (CGLY_13815).
2. Acetyl phosphate <=> Acetate. ATP + Acetate <=> ADP + Acetyl phosphate (R00315, EC 2.7.2.1). Catalysed by acetate kinase: ackA (CGLY_13810).

Reaction sequence 3:
1. Phosphoenolpyruvate + CO2 => Oxaloacetate. Orthophosphate + Oxaloacetate <=> H2O + Phosphoenolpyruvate + CO2 (R00345, EC 4.1.1.31). Catalysed by phosphoenolpyruvate carboxylase: ppc (CGLY_08460).
2. Oxaloacetate <=> (S)-Malate. (S)-Malate + NAD+ <=> Oxaloacetate + NADH + H+ (R00342, EC 1.1.1.37). Catalysed by malate dehydrogenase: mdh (CGLY_11510).

Further reactions:
- Pyruvate <=> Phosphoenolpyruvate. ATP + Pyruvate + H2O <=> AMP + Phosphoenolpyruvate + Orthophosphate (R00199, EC 2.7.9.2). Catalysed by pyruvate, water dikinase: ppsA (CGLY_12975).
- Phosphoenolpyruvate => Pyruvate. ATP + Pyruvate <=> ADP + Phosphoenolpyruvate (R00200, EC 2.7.1.40). Catalysed by pyruvate kinase: pyk (CGLY_09460).
- Acetyl phosphate => Acetate. Acetyl phosphate + H2O <=> Acetate + Orthophosphate (R00317, EC 3.6.1.7). Catalysed by acylphosphatase: CGLY_07230.
- Acetyl-CoA => Acetoacetyl-CoA. 2 Acetyl-CoA <=> CoA + Acetoacetyl-CoA (R00238, EC 2.3.1.9). Catalysed by acetyl-CoA C-acetyltransferase: CGLY_04820, fadA1 (CGLY_09355), CGLY_11105, CGLY_11205, phbA (CGLY_11550), fadA2 (CGLY_14940).
- Acetyl-CoA => (S)-Malate. (S)-Malate + CoA <=> Acetyl-CoA + H2O + Glyoxylate (R00472, EC 2.3.3.9). Catalysed by malate synthase: glcB (CGLY_03020).
- Pyruvate => Oxaloacetate. ATP + Pyruvate + HCO3- <=> ADP + Orthophosphate + Oxaloacetate (R00344, EC 6.4.1.1). Catalysed by pyruvate carboxylase: pyc1 (CGLY_13170).
- Pyruvate => Acetate. Pyruvate + Ubiquinone + H2O <=> Acetate + Ubiquinol + CO2 (R03145, EC 1.2.5.1). Catalysed by pyruvate dehydrogenase (quinone): poxB (CGLY_11655).
- Acetate <=> Acetyl-CoA. Succinyl-CoA + Acetate <=> Acetyl-CoA + Succinate (R10343, EC 2.8.3.18). Catalysed by succinyl-CoA:acetate CoA-transferase: cat1 (CGLY_13000).
- Acetyl-CoA => Malonyl-CoA. ATP + Acetyl-CoA + HCO3- <=> ADP + Orthophosphate + Malonyl-CoA (R00742, EC 6.4.1.2). Catalysed by acetyl-CoA carboxylase, biotin carboxylase subunit: accC1 (CGLY_10550); acetyl-CoA carboxylase biotin carboxyl carrier protein: CGLY_10545; acetyl-CoA/propionyl-CoA/long-chain acyl-CoA carboxylase, biotin carboxylase, biotin carboxyl carrier protein: bccA1 (CGLY_02510), bccA2 (CGLY_04385), bccA3 (CGLY_12885).
- Acetyl-CoA <=> Acetate. Acetyl-CoA + Propanoate <=> Acetate + Propanoyl-CoA (R00928, EC 2.8.3.1). Catalysed by propionate CoA-transferase: CGLY_11210.
- Acetyl-CoA => alpha-Isopropylmalate. alpha-Isopropylmalate + CoA <=> Acetyl-CoA + 3-Methyl-2-oxobutanoic acid + H2O (R01213, EC 2.3.3.13). Catalysed by 2-isopropylmalate synthase: leuA1 (CGLY_02580), leuA2 (CGLY_05855).
- Phosphoenolpyruvate => Pyruvate. Nucleoside triphosphate + Pyruvate <=> NDP + Phosphoenolpyruvate (R02320, EC 2.7.1.40). Catalysed by pyruvate kinase: pyk.
- Oxaloacetate <=> Phosphoenolpyruvate. GTP + Oxaloacetate <=> GDP + Phosphoenolpyruvate + CO2 (R00431, EC 4.1.1.32). Catalysed by phosphoenolpyruvate carboxykinase (GTP): pck (CGLY_14985).
- Oxaloacetate <=> Phosphoenolpyruvate. ITP + Oxaloacetate <=> IDP + Phosphoenolpyruvate + CO2 (R00726, EC 4.1.1.32). Catalysed by phosphoenolpyruvate carboxykinase (GTP): pck.
- (S)-Malate <=> Fumarate. (S)-Malate <=> Fumarate + H2O (R01082, EC 4.2.1.2). Catalysed by fumarate hydratase, class II: fumC (CGLY_06220).
- (S)-Malate <=> Oxaloacetate. (S)-Malate + FAD <=> Oxaloacetate + FADH2 (R01257, EC 1.1.5.4). Catalysed by malate dehydrogenase (quinone): mqo (CGLY_07640).
- (S)-Lactate => Pyruvate. (S)-Lactate + 2 Ferricytochrome c <=> Pyruvate + 2 Ferrocytochrome c + 2 H+ (R00196, EC 1.1.2.3). Catalysed by L-lactate dehydrogenase (cytochrome): lldD (CGLY_03960).
- (S)-Lactate => Acetate. (S)-Lactate + Oxygen <=> Acetate + CO2 + H2O (R00319, EC 1.13.12.4). Catalysed by lactate 2-monooxygenase: CGLY_08565.
- (S)-Lactate <=> Pyruvate. (S)-Lactate + NAD+ <=> Pyruvate + NADH + H+ (R00703, EC 1.1.1.27). Catalysed by L-lactate dehydrogenase: ldh (CGLY_15335).
- Ethanol <=> Acetaldehyde. Ethanol + NADP+ <=> Acetaldehyde + NADPH + H+ (R00746, EC 1.1.1.2). Catalysed by alcohol dehydrogenase (NADP+): adhC1 (CGLY_00170), adhC2 (CGLY_15890).
- Acetaldehyde <=> Acetate. Acetaldehyde + NADP+ + H2O <=> Acetate + NADPH + H+ (R00711, EC 1.2.1.-). Catalysed by aldehyde dehydrogenase: aldA (CGLY_00990).
- Ethanol <=> Acetaldehyde. Ethanol + NAD+ <=> Acetaldehyde + NADH + H+ (R00754, EC 1.1.1.1). Catalysed by alcohol dehydrogenase, propanol-preferring: CGLY_00725.
- (R)-S-Lactoylglutathione => (R)-Lactate. (R)-S-Lactoylglutathione + H2O <=> Glutathione + (R)-Lactate (R01736, EC 3.1.2.6). Catalysed by hydroxyacylglutathione hydrolase: CGLY_08200.

The pathway described above: Pyruvate metabolism - Corynebacterium glyciniphilum
KEGG pathway cgy00620
Class: Metabolism > Carbohydrate metabolism

Modules complete in this genome:
- Phosphate acetyltransferase-acetate kinase pathway, acetyl-CoA => acetate (M00579)
- CAM (Crassulacean acid metabolism), dark (M00168)
- Pyruvate oxidation, pyruvate => acetyl-CoA (M00307)
